L-cysteine biosynthesis in Proteus myxofaciens ATCC 19692

Class: Amino-acid biosynthesis. Proteins placed by automatic annotation (unreviewed entries).

Sub-pathway: L-cysteine from L-serine
Step 1 of 2: serine O-acetyltransferase (EC 2.3.1.30). Genes: M983_1730 (A0A198FW21)
  L-serine + acetyl-CoA = O-acetyl-L-serine + CoA [RHEA:24560]
Step 2 of 2: cysteine synthase (EC 2.5.1.47). Genes: M983_0672 (A0A198GDZ3), M983_0676 (A0A198GEB7)
  O-acetyl-L-serine + hydrogen sulfide = L-cysteine + acetate [RHEA:14829]
